# Phosphonate and phosphinate metabolism - Kribbella qitaiheensis
KEGG pathway kqi00440
Organism: Kribbella qitaiheensis (Prokaryotes > Bacteria > Actinomycetota > Kribbella)
Derived from the reference map by orthology, which does not show that the pathway is active here.
Class: Metabolism > Metabolism of other amino acids

Natural products containing carbon-phosphorous bonds, so-called C-P compounds, are derivatives of phosphonate and phosphinate with substitution of alkyl group for hydrogen of phosphorus-hydrogen bonds. C-P compounds have been found in many organisms, but only protists and bacteria, mostly Actinobacteria, have biosynthetic capacity. A common reaction in the biosynthetic pathway is C-P bond forming reaction from phosphoenolpyruvate (PEP) to phosphonopyruvate (PnPy) catalyzed by PEP phosphomutase. 2-Aminoethylphosphonate (AEP) is the most abundant C-P compound in the natural world. AEP derivatives include phosphonoprotein, phosphonoglycan, and phosphonolipid. Other known C-P compounds are bioactive substances used in medicine (antibiotics) and agriculture (herbicide) such as fosfomycin, FR-33289, rhizocticin, and bialaphos.

Reactions:
  N-Monomethyl-2-aminoethylphosphonate => Phosphonoacetaldehyde. N-Monomethyl-2-aminoethylphosphonate + Oxygen + H2O <=> Phosphonoacetaldehyde + Methylamine + Hydrogen peroxide (R13384, EC 1.5.3.27). Catalysed by 2-(methylaminoethyl)phosphonate oxidase: F1D05_12045.
  2-Aminoethylphosphonate => Phosphonoacetaldehyde. 2-Aminoethylphosphonate + Oxygen + H2O <=> Phosphonoacetaldehyde + Ammonia + Hydrogen peroxide (R13389, EC 1.5.3.27). Catalysed by 2-(methylaminoethyl)phosphonate oxidase: F1D05_12045.
